XMP biosynthesis via salvage pathway in Paenibacillus lemnae

Class: Purine metabolism. Proteins placed by automatic annotation (unreviewed entries).

Sub-pathway: XMP from xanthine
Step 1 of 1: xanthine phosphoribosyltransferase (EC 2.4.2.22). Genes: xpt (HII30_06060, A0A848M506)
  XMP + diphosphate = xanthine + 5-phospho-alpha-D-ribose 1-diphosphate [RHEA:10800]
